Organism: Helianthus annuus
Source: MapMan bin assignment (PLAZA 5.0)

Genes assigned to this bin (8):
HanXRQChr08g0207371, HanXRQChr09g0272941, HanXRQChr12g0372271, HanXRQChr15g0475141, HanXRQChr15g0487051, HanXRQChr16g0497871, HanXRQChr17g0540201, HanXRQChr17g0549561

MapMan bin: Cellular respiration > glycolysis > cytosolic glycolysis > glyceraldehyde 3-phosphate dehydrogenase activities > NAD-dependent glyceraldehyde 3-phosphate dehydrogenase
Identifier: 2.1.1.4.1
Parent bin: Cellular respiration > glycolysis > cytosolic glycolysis > glyceraldehyde 3-phosphate dehydrogenase activities
